UMP biosynthesis via de novo pathway in Natrialba magadii ATCC 43099

Class: Pyrimidine metabolism. Proteins placed by automatic annotation (unreviewed entries).

Sub-pathway: (S)-dihydroorotate from bicarbonate
Step 1 of 3: carbamoyl-phosphate synthase (glutamine-hydrolyzing) (EC 6.3.5.5); glutaminase (EC 3.5.1.2). Genes: carA (Nmag_2730, D3SZM6)
  hydrogencarbonate + L-glutamine + 2 ATP + H2O = carbamoyl phosphate + L-glutamate + 2 ADP + phosphate + 2 H(+) [RHEA:18633]
  L-glutamine + H2O = L-glutamate + NH4(+) [RHEA:15889]
Step 1 of 3: carbamoyl-phosphate synthase (glutamine-hydrolyzing) (EC 6.3.5.5); carbamoyl-phosphate synthase (ammonia) (EC 6.3.4.16). Genes: carB (Nmag_2563, D3SYF1)
  hydrogencarbonate + L-glutamine + 2 ATP + H2O = carbamoyl phosphate + L-glutamate + 2 ADP + phosphate + 2 H(+) [RHEA:18633]
  hydrogencarbonate + NH4(+) + 2 ATP = carbamoyl phosphate + 2 ADP + phosphate + 2 H(+) [RHEA:18029]
Step 2 of 3: aspartate carbamoyltransferase (EC 2.1.3.2). Genes: pyrB (Nmag_3465, D3STE8)
  carbamoyl phosphate + L-aspartate = N-carbamoyl-L-aspartate + phosphate + H(+) [RHEA:20013]
Step 3 of 3: dihydroorotase (EC 3.5.2.3). Genes: pyrC (Nmag_2999, D3SQZ5)
  (S)-dihydroorotate + H2O = N-carbamoyl-L-aspartate + H(+) [RHEA:24296]

Sub-pathway: orotate from (S)-dihydroorotate (quinone route)
Step 1 of 1: dihydroorotate dehydrogenase (quinone) (EC 1.3.5.2). Genes: pyrD (Nmag_3458, D3STE1)
  (S)-dihydroorotate + a quinone = orotate + a quinol [RHEA:30187]

Sub-pathway: UMP from orotate
Step 1 of 2: orotate phosphoribosyltransferase (EC 2.4.2.10). Genes: pyrE1 (Nmag_0953, D3SQP9), pyrE2 (Nmag_4002, D3T1S6)
  orotidine 5'-phosphate + diphosphate = orotate + 5-phospho-alpha-D-ribose 1-diphosphate [RHEA:10380]
Step 2 of 2: orotidine-5'-phosphate decarboxylase (EC 4.1.1.23). Genes: pyrF (Nmag_0197, D3SWJ7)
  orotidine 5'-phosphate + H(+) = UMP + CO2 [RHEA:11596]
